Bacillaene biosynthesis in Dendrosporobacter quercicolus

Class: Antibiotic biosynthesis. Proteins placed by automatic annotation (unreviewed entries).

Other members. Genes: SAMN04488502_10187 (A0A1G9KMX1), SAMN04488502_101976 (A0A1G9NDH4), SAMN04488502_101978 (A0A1G9NDP6), SAMN04488502_101977 (A0A1G9NDU9)
